One subsystem of EMBL GEMs Acidihalobacter prosperus V6, a genome-scale metabolic model of Acidihalobacter prosperus V6: 27 reactions and 19 genes.
The model file names no subsystems; reactions are grouped by the subsystem or pathway that their identifiers have in BiGG, VMH, KEGG or MetaCyc, so a group may be only a fragment of its pathway.

reaction | equation | compartment | EC | gene rule | PMID
D-alanine-D-alanine dipeptidase | D-Alanyl-D-alanine + H2O -> 2 D-Alanine | cytosol | 3.4.13.22 | WP_070074193.1 | -
Murein D,D-endopeptidase (murein5px4p) (periplasm) | H2O + Two disacharide linked murein units, pentapeptide crosslinked tetrapeptide (A2pm->D-ala) (middle of chain) -> Two linked disacharide pentapeptide and tetrapeptide murein units (uncrosslinked, middle of chain) | periplasm | - | WP_083250689.1 | -
Murein D,D-endopeptidase (murein4px4px4p) (periplasm) | H2O + Three disacharide linked murein units (tetrapeptide crosslinked tetrapeptide (A2pm->D-ala) & tetrapeptide corsslinked tetrapeptide (A2pm->D-ala)) (middle of chain) -> Three disacharide linked murein units (tetrapeptide crosslinked tetrapeptide (A2pm->D-ala), one uncrosslinked tetrapaptide) (middle of chain) | periplasm | - | WP_083250689.1 | -
Murein lytic transglycosylase (murein4px4p4p) (periplasm) | Three disacharide linked murein units (tetrapeptide crosslinked tetrapeptide (A2pm->D-ala), one uncrosslinked tetrapaptide) (middle of chain) -> N-Acetyl-D-glucosamine(anhydrous)N-Acetylmuramyl-tetrapeptide + Two disacharide linked murein units, tetrapeptide corsslinked tetrapeptide (A2pm->D-ala) (middle of chain) | periplasm | - | WP_070072201.1 or WP_070072657.1 or WP_070073266.1 or WP_083250631.1 or WP_083250793.1 | -
N-Acetyl-D-glucosamine(anhydrous)N-Acetylmuramyl-tetrapeptide amidase (periplasm) | N-Acetyl-D-glucosamine(anhydrous)N-Acetylmuramyl-tetrapeptide + H2O -> L-alanine-D-glutamate-meso-2,6-diaminoheptanedioate-D-alanine + N-Acetyl-D-glucosamine(anhydrous)N-Acetylmuramic acid | periplasm | - | WP_083250655.1 | -
Tetrapeptide (LalaDgluMdapDala) transport via ABC system (periplasm) | ATP [cytosol] + H2O [cytosol] + L-alanine-D-glutamate-meso-2,6-diaminoheptanedioate-D-alanine [periplasm] -> L-alanine-D-glutamate-meso-2,6-diaminoheptanedioate-D-alanine [cytosol] + ADP [cytosol] + H+ [cytosol] + Phosphate [cytosol] | several | - | - | -
UDP-N-acetylmuramate:L-alanyl-gamma-D-glutamyl-meso-diaminopimelate-D-alanine ligase | L-alanine-D-glutamate-meso-2,6-diaminoheptanedioate-D-alanine + ATP + UDP-N-acetylmuramate -> ADP + H+ + Phosphate + UDP-N-acetylmuramoyl-L-alanyl-D-gamma-glutamyl-meso-2,6-diaminopimelate-D-alanine | cytosol | - | WP_070073232.1 | -
UDP-N-acetylmuramoyl-L-alanyl-D-gamma-glutamyl-meso-2,6-diaminopimelate-D-alanine L,D-carboxypeptidase | H2O + UDP-N-acetylmuramoyl-L-alanyl-D-gamma-glutamyl-meso-2,6-diaminopimelate-D-alanine -> D-Alanine + UDP-N-acetylmuramoyl-L-alanyl-D-gamma-glutamyl-meso-2,6-diaminopimelate | cytosol | - | - | -
GlcNAc-anhMurNAc transport in via proton symport (periplasm) | N-Acetyl-D-glucosamine(anhydrous)N-Acetylmuramic acid [periplasm] + H+ [periplasm] -> N-Acetyl-D-glucosamine(anhydrous)N-Acetylmuramic acid [cytosol] + H+ [cytosol] | several | - | WP_070074202.1 | -
N-Acetyl-D-glucosamine(anhydrous)N-Acetylmuramyl beta -1,4-N-acetylglucosaminidase | N-Acetyl-D-glucosamine(anhydrous)N-Acetylmuramic acid + H2O -> N-Acetyl-D-glucosamine + 1,6-anhydrous-N-Acetylmuramate | cytosol | - | WP_070072635.1 or WP_070072650.1 | -
N-acetylglucosamine kinase | N-Acetyl-D-glucosamine + ATP -> N-Acetyl-D-glucosamine 6-phosphate + ADP + H+ | cytosol | 2.7.1.59 | - | -
1,6-anhydrous-N-Acetylmuramate kinase | 1,6-anhydrous-N-Acetylmuramate + ATP + H2O -> N-acetylmuramate 6-phosphate + ADP + H+ | cytosol | - | WP_070073269.1 | -
GlcNAc-anhMurNAc tetrapeptide transport in via proton symport (periplasm) | N-Acetyl-D-glucosamine(anhydrous)N-Acetylmuramyl-tetrapeptide [periplasm] + H+ [periplasm] -> N-Acetyl-D-glucosamine(anhydrous)N-Acetylmuramyl-tetrapeptide [cytosol] + H+ [cytosol] | several | - | WP_070074202.1 | -
N-Acetyl-D-glucosamine(anhydrous)N-Acetylmuramyl-tetrapeptide amidase | N-Acetyl-D-glucosamine(anhydrous)N-Acetylmuramyl-tetrapeptide + H2O -> L-alanine-D-glutamate-meso-2,6-diaminoheptanedioate-D-alanine + N-Acetyl-D-glucosamine(anhydrous)N-Acetylmuramic acid | cytosol | - | WP_070073300.1 | -
N-Acetyl-D-glucosamine(anhydrous)N-Acetylmuramyl-tetrapeptide beta -1,4-N-acetylglucosaminidase | N-Acetyl-D-glucosamine(anhydrous)N-Acetylmuramyl-tetrapeptide + H2O -> N-Acetyl-D-glucosamine + 1,6-anhydrous-N-Acetylmuramyl-tetrapeptide | cytosol | - | WP_070072635.1 or WP_070072650.1 | -
Anhydrous-N-Acetylmuramyl-tetrapeptide amidase | 1,6-anhydrous-N-Acetylmuramyl-tetrapeptide + H2O -> L-alanine-D-glutamate-meso-2,6-diaminoheptanedioate-D-alanine + 1,6-anhydrous-N-Acetylmuramate | cytosol | - | WP_070073300.1 | -
Murein D,D-endopeptidase (murein4px4p) (periplasm) | H2O + Two disacharide linked murein units, tetrapeptide corsslinked tetrapeptide (A2pm->D-ala) (middle of chain) -> Two linked disacharide tetrapeptide murein units (uncrosslinked, middle of chain) | periplasm | - | WP_083250689.1 | -
Murein lytic transglycosylase (murein4p4p) (periplasm) | Two linked disacharide tetrapeptide murein units (uncrosslinked, middle of chain) -> 2 N-Acetyl-D-glucosamine(anhydrous)N-Acetylmuramyl-tetrapeptide | periplasm | - | WP_070072201.1 or WP_070072657.1 or WP_070073266.1 or WP_083250631.1 or WP_083250793.1 | -
Murein L,D-endopeptidase (murein5px3p) (periplasm) | H2O + Two disacharide linked murein units, pentapeptide corsslinked tripeptide (A2pm->A2pm) (middle of chain) -> Two linked disacharide pentapeptide and tripeptide murein units (uncrosslinked, middle of chain) | periplasm | - | WP_070071456.1 or WP_070071503.1 or WP_070071944.1 or WP_070073268.1 or WP_083250885.1 | -
Murein lytic transglycosylase (murein4p3p) (periplasm) | Two linked disacharide tetrapeptide and tripeptide murein units (uncrosslinked, middle of chain) -> N-Acetyl-D-glucosamine(anhydrous)N-Acetylmuramyl-tripeptide + N-Acetyl-D-glucosamine(anhydrous)N-Acetylmuramyl-tetrapeptide | periplasm | - | WP_070072201.1 or WP_070072657.1 or WP_070073266.1 or WP_083250631.1 or WP_083250793.1 | -
N-Acetyl-D-glucosamine(anhydrous)N-Acetylmuramyl-tripeptide amidase (periplasm) | N-Acetyl-D-glucosamine(anhydrous)N-Acetylmuramyl-tripeptide + H2O -> L-alanine-D-glutamate-meso-2,6-diaminoheptanedioate + N-Acetyl-D-glucosamine(anhydrous)N-Acetylmuramic acid | periplasm | - | WP_083250655.1 | -
GlcNAc-anhMurNAc tripeptide transport in via proton symport (periplasm) | N-Acetyl-D-glucosamine(anhydrous)N-Acetylmuramyl-tripeptide [periplasm] + H+ [periplasm] -> N-Acetyl-D-glucosamine(anhydrous)N-Acetylmuramyl-tripeptide [cytosol] + H+ [cytosol] | several | - | WP_070074202.1 | -
N-Acetyl-D-glucosamine(anhydrous)N-Acetylmuramyl-tripeptide amidase | N-Acetyl-D-glucosamine(anhydrous)N-Acetylmuramyl-tripeptide + H2O -> L-alanine-D-glutamate-meso-2,6-diaminoheptanedioate + N-Acetyl-D-glucosamine(anhydrous)N-Acetylmuramic acid | cytosol | - | WP_070073300.1 | -
UDP-N-acetylmuramate:L-alanyl-gamma-D-glutamyl-meso-diaminopimelate ligase | L-alanine-D-glutamate-meso-2,6-diaminoheptanedioate + ATP + UDP-N-acetylmuramate -> ADP + H+ + Phosphate + UDP-N-acetylmuramoyl-L-alanyl-D-gamma-glutamyl-meso-2,6-diaminopimelate | cytosol | - | WP_070073232.1 | -
N-Acetyl-D-glucosamine(anhydrous)N-Acetylmuramyl-tripeptide beta -1,4-N-acetylglucosaminidase | N-Acetyl-D-glucosamine(anhydrous)N-Acetylmuramyl-tripeptide + H2O -> N-Acetyl-D-glucosamine + 1,6-anhydrous-N-Acetylmuramyl-tripeptide | cytosol | - | WP_070072635.1 or WP_070072650.1 | -
Anhydrous-N-Acetylmuramyl-tripeptide amidase | 1,6-anhydrous-N-Acetylmuramyl-tripeptide + H2O -> L-alanine-D-glutamate-meso-2,6-diaminoheptanedioate + 1,6-anhydrous-N-Acetylmuramate | cytosol | - | WP_070073300.1 | -
Murein lytic transglycosylase (murein3p3p) (periplasm) | Two linked disacharide tripeptide murein units (uncrosslinked, middle of chain) -> 2 N-Acetyl-D-glucosamine(anhydrous)N-Acetylmuramyl-tripeptide | periplasm | - | WP_070072201.1 or WP_070072657.1 or WP_070073266.1 or WP_083250631.1 or WP_083250793.1 | -

Genes: WP_070073300.1, WP_083250655.1, WP_070072635.1, WP_070072650.1, WP_070074202.1, WP_070074193.1, WP_070073269.1, WP_083250689.1, WP_070071456.1, WP_070071503.1, WP_070071944.1, WP_070073268.1, WP_083250885.1, WP_070072201.1, WP_070072657.1, WP_070073266.1, WP_083250631.1, WP_083250793.1, WP_070073232.1

Subsystem: Murein Recycling